CMP-3-deoxy-D-manno-octulosonate biosynthesis in Marinobacter maroccanus

Class: Nucleotide-sugar biosynthesis. Proteins placed by automatic annotation (unreviewed entries).

Sub-pathway: CMP-3-deoxy-D-manno-octulosonate from 3-deoxy-D-manno-octulosonate and CTP
Step 1 of 1: 3-deoxy-manno-octulosonate cytidylyltransferase (EC 2.7.7.38). Genes: kdsB (KEHDKFFH_07965, A0A2S5ZB54)
  3-deoxy-alpha-D-manno-oct-2-ulosonate + CTP = CMP-3-deoxy-beta-D-manno-octulosonate + diphosphate [RHEA:23448]
